Isopentenyl diphosphate biosynthesis via mevalonate pathway in Legionella erythra

Class: Isoprenoid biosynthesis. Proteins placed by automatic annotation (unreviewed entries).

Other members. Genes: Lery_2471 (A0A0W0TFI0), Lery_1729 (A0A0W0TNJ6)
